L-valine biosynthesis in Acaromyces ingoldii

Class: Amino-acid biosynthesis. Proteins placed by automatic annotation (unreviewed entries).

Sub-pathway: L-valine from pyruvate
Step 1 of 4: acetolactate synthase (EC 2.2.1.6). Genes: FA10DRAFT_228132 (A0A316YS26)
  2 pyruvate + H(+) = (2S)-2-acetolactate + CO2 [RHEA:25249]
Step 2 of 4: ketol-acid reductoisomerase (NADP(+)) (EC 1.1.1.86); ketol-acid reductoisomerase [NAD(P)(+)] (EC 1.1.1.383). Genes: FA10DRAFT_229466 (A0A316YKU6)
  (2R)-2,3-dihydroxy-3-methylbutanoate + NADP(+) = (2S)-2-acetolactate + NADPH + H(+) [RHEA:22068]
  (2R,3R)-2,3-dihydroxy-3-methylpentanoate + NADP(+) = (S)-2-ethyl-2-hydroxy-3-oxobutanoate + NADPH + H(+) [RHEA:13493]
Step 3 of 4: dihydroxy-acid dehydratase (EC 4.2.1.9). Genes: FA10DRAFT_266048 (A0A316YSH2), FA10DRAFT_226210 (A0A316YWM3)
  (2R)-2,3-dihydroxy-3-methylbutanoate = 3-methyl-2-oxobutanoate + H2O [RHEA:24809]
  (2R,3R)-2,3-dihydroxy-3-methylpentanoate = (S)-3-methyl-2-oxopentanoate + H2O [RHEA:27694]

Not placed at a step:
Other members. Genes: FA10DRAFT_274838 (A0A316YT08)
